Organism: Burkholderia cenocepacia J2315. Proteins placed by automatic annotation (unreviewed entries).

Sub-pathway: UDP-alpha-D-glucuronate from UDP-alpha-D-glucose
Step 1 of 1: UDP-glucose 6-dehydrogenase (EC 1.1.1.22). Genes: udg (BCAL2946, B4EB36), bceC (BCAM0855, B4EMQ8), BCAM2034 (B4EN77)
  UDP-alpha-D-glucose + 2 NAD(+) + H2O = UDP-alpha-D-glucuronate + 2 NADH + 3 H(+) [RHEA:23596]

Pathway: UDP-alpha-D-glucuronate biosynthesis (nucleotide-sugar biosynthesis) in Burkholderia cenocepacia J2315.
